Acetyl-CoA biosynthesis in Paraburkholderia caffeinitolerans

Class: Metabolic intermediate biosynthesis. Proteins placed by automatic annotation (unreviewed entries).

Sub-pathway: acetyl-CoA from acetate
Step 1 of 2: acetate kinase (EC 2.7.2.1). Genes: ackA_1 (LMG28688_01796, A0A6J5FTT1), ackA_2 (LMG28688_02789, A0A6J5FX06)
  acetate + ATP = acetyl phosphate + ADP [RHEA:11352]
